tetrahydrofolate biosynthesis in Chlorella ohadii
Subsystem of Chlorella Ohadii GEM (fayazsoleymani/c_ohadii_GEM), a genome-scale metabolic model of Chlorella ohadii. It holds 3 reactions and 5 genes.
The model file names no subsystems; reactions are grouped by the subsystem or pathway that their identifiers have in BiGG, VMH, KEGG or MetaCyc, so a group may be only a fragment of its pathway.

1. dihydrofolate reductase (DIHYDROFOLATEREDUCT-RXN), EC 1.5.1.3
   DIHYDROFOLATE-GLU-N + NADPH + H+ -> NADP+ + THF-GLU-N  (cytoplasm)
   Genes: KAI7835631.1 or KAI7835628.1

2. dihydropteroate synthase;(2-amino-4-hydroxy-7,8-dihydropteridin-6-yl)methyl-diphosphate:4-aminobenzoate 2-amino-4-hydroxydihydropteridine-6-methenyltransferase (H2PTEROATESYNTH-RXN), EC 2.5.1.15
   (7,8-dihydropterin-6-yl)methyl diphosphate [mitochondrion] + 4-aminobenzoate [mitochondrion] + 3.49073e-05 prot_KAI7844650.1 [0] -> 7,8-dihydropteroate [mitochondrion] + diphosphate [mitochondrion]
   Genes: KAI7839512.1

3. dihydrofolate synthetase;folylpolyglutamate synthase_mitochondrion (arm_DIHYDROFOLATESYNTH-RXN), EC 6.3.2.12
   7,8-dihydropteroate [mitochondrion] + ATP [mitochondrion] + L-glutamate [mitochondrion] -> pmet_DIHYDROFOLATESYNTH-RXN [0]
   Genes: KAI7836146.1 and KAI7844583.1